Clusters of the STRING functional association network
Organism: Oryza barthii

Exonuclease domain in DNA-polymerase alpha and epsilon chain, ribonuclease T and other exonucleases, and Strictosidine synthase activity: A0A0D3EIQ5, A0A0D3F4Z2, A0A0D3F9J3, A0A0D3FDE8, A0A0D3FGJ3, A0A0D3FP52, A0A0D3FU07, A0A0D3G0K1, A0A0D3G101, A0A0D3GHR2, A0A0D3GS38, A0A0D3GTG7, A0A0D3H2K4, A0A0D3H658, A0A0D3H660, A0A0D3HRX8, A0A0D3HS53, A0A0D3HSB4
Strictosidine synthase, and Poly A polymerase head domain: A0A0D3F9J3, A0A0D3FDE8, A0A0D3FGJ3, A0A0D3GS38, A0A0D3GTG7, A0A0D3H658, A0A0D3HRX8
RNA exonuclease REXO1/REXO3/REXO4-like, and Oligoribonuclease: A0A0D3EIQ5, A0A0D3F4Z2, A0A0D3FU07, A0A0D3G101, A0A0D3GHR2, A0A0D3HS53, A0A0D3HSB4
Mixed, incl. Red chlorophyll catabolite reductase, and Dynein: A0A0D3FA46, A0A0D3G4I9, A0A0D3GE07, A0A0D3H0G1, A0A0D3HD68
Mixed, incl. Post-translational protein targeting to membrane, translocation, and Oligosaccharyltransferase complex: A0A0D3EJN2, A0A0D3EMX5, A0A0D3EW19, A0A0D3EXQ3, A0A0D3EZM0, A0A0D3F0A9, A0A0D3F0F1, A0A0D3F0L2, A0A0D3F0L3, A0A0D3F0L5, A0A0D3F0L8, A0A0D3F0N7, A0A0D3F1I1, A0A0D3F495, A0A0D3F4M1, A0A0D3FCY2, A0A0D3FD00, A0A0D3FFD4, A0A0D3FGV2, A0A0D3FKG2, A0A0D3FND0, A0A0D3FP99, A0A0D3FPH3, A0A0D3FR57, A0A0D3FR59, A0A0D3FRA2, A0A0D3FU20, A0A0D3FVA8, A0A0D3FXN2, A0A0D3G1N3, A0A0D3G252, A0A0D3G283, A0A0D3G2F7, A0A0D3G5P6, A0A0D3G6N8, A0A0D3G809, A0A0D3G9V5, A0A0D3GDC1, A0A0D3GGT4, A0A0D3GHZ0, A0A0D3GJE5, A0A0D3GKU8, A0A0D3GNL1, A0A0D3GVF7, A0A0D3GVN8, A0A0D3H5P2, A0A0D3H5Q0, A0A0D3H8T2, A0A0D3H8T7, A0A0D3HCZ7, A0A0D3HFR1, A0A0D3HRY2, A0A0D3HWN3, A0A0D3HWY8, A0A0D3HWZ6
Post-translational protein targeting to membrane, translocation, and Oligosaccharyltransferase complex: A0A0D3EJN2, A0A0D3EW19, A0A0D3EXQ3, A0A0D3EZM0, A0A0D3F0A9, A0A0D3F0F1, A0A0D3F0L2, A0A0D3F0L5, A0A0D3F0L8, A0A0D3F0N7, A0A0D3F1I1, A0A0D3F495, A0A0D3F4M1, A0A0D3FCY2, A0A0D3FD00, A0A0D3FFD4, A0A0D3FGV2, A0A0D3FKG2, A0A0D3FRA2, A0A0D3FU20, A0A0D3FVA8, A0A0D3FXN2, A0A0D3G1N3, A0A0D3G252, A0A0D3G283, A0A0D3G5P6, A0A0D3G6N8, A0A0D3G9V5, A0A0D3GDC1, A0A0D3GGT4, A0A0D3GHZ0, A0A0D3GJE5, A0A0D3GKU8, A0A0D3GNL1, A0A0D3GVN8, A0A0D3H5P2, A0A0D3H5Q0, A0A0D3H8T2, A0A0D3H8T7, A0A0D3HCZ7, A0A0D3HFR1, A0A0D3HRY2, A0A0D3HWN3, A0A0D3HWY8, A0A0D3HWZ6
Post-translational protein targeting to membrane, translocation, and Oligosaccharyltransferase complex: A0A0D3EXQ3, A0A0D3EZM0, A0A0D3F0A9, A0A0D3F0F1, A0A0D3F0L8, A0A0D3F1I1, A0A0D3F495, A0A0D3F4M1, A0A0D3FCY2, A0A0D3FFD4, A0A0D3FKG2, A0A0D3FU20, A0A0D3FVA8, A0A0D3FXN2, A0A0D3G1N3, A0A0D3G252, A0A0D3G283, A0A0D3G5P6, A0A0D3G6N8, A0A0D3G9V5, A0A0D3GGT4, A0A0D3GHZ0, A0A0D3GJE5, A0A0D3GKU8, A0A0D3GNL1, A0A0D3H8T2, A0A0D3HCZ7, A0A0D3HRY2, A0A0D3HWN3, A0A0D3HWZ6
Oligosaccharyltransferase complex, and Translocon complex: A0A0D3EXQ3, A0A0D3EZM0, A0A0D3F0A9, A0A0D3F0L8, A0A0D3F1I1, A0A0D3F495, A0A0D3FFD4, A0A0D3FKG2, A0A0D3FVA8, A0A0D3FXN2, A0A0D3G1N3, A0A0D3G252, A0A0D3G283, A0A0D3G5P6, A0A0D3G6N8, A0A0D3G9V5, A0A0D3GHZ0, A0A0D3GKU8, A0A0D3GNL1, A0A0D3HWZ6
Oligosaccharyltransferase complex, and Oligosaccharyl transferase activity: A0A0D3EXQ3, A0A0D3F1I1, A0A0D3F495, A0A0D3FKG2, A0A0D3FVA8, A0A0D3FXN2, A0A0D3G1N3, A0A0D3G252, A0A0D3G283, A0A0D3G5P6, A0A0D3G6N8, A0A0D3G9V5, A0A0D3GHZ0, A0A0D3GKU8, A0A0D3GNL1
Oligosaccharyltransferase complex: A0A0D3EXQ3, A0A0D3FKG2, A0A0D3FVA8, A0A0D3G1N3, A0A0D3G252, A0A0D3GNL1
Mixed, incl. Oligosaccharyltransferase complex, and Sec61beta family: A0A0D3F1I1, A0A0D3F495, A0A0D3G283, A0A0D3G6N8, A0A0D3GHZ0, A0A0D3GKU8
Mixed, incl. Sec61beta family, and Ssh1 translocon complex: A0A0D3F4M1, A0A0D3FCY2, A0A0D3FU20, A0A0D3GJE5, A0A0D3HRY2
Membrane insertase activity, and ER-Phagosome pathway: A0A0D3EJN2, A0A0D3EW19, A0A0D3F0L2, A0A0D3F0L5, A0A0D3F0N7, A0A0D3FD00, A0A0D3FGV2, A0A0D3FRA2, A0A0D3GDC1, A0A0D3GVN8, A0A0D3H5P2, A0A0D3H5Q0, A0A0D3H8T7, A0A0D3HFR1, A0A0D3HWY8
60Kd inner membrane protein, and Plug domain of Sec61p: A0A0D3EJN2, A0A0D3FRA2, A0A0D3H5P2, A0A0D3HFR1, A0A0D3HWY8
Mixed, incl. Endoplasmic reticulum calcium ion homeostasis, and Nicastrin: A0A0D3FND0, A0A0D3FP99, A0A0D3FPH3, A0A0D3G2F7, A0A0D3G809, A0A0D3GVF7
tRNA aminoacylation for protein translation: A0A0D3EJ07, A0A0D3EKG0, A0A0D3EM85, A0A0D3ENV2, A0A0D3ENV5, A0A0D3EP90, A0A0D3EQ62, A0A0D3ETW2, A0A0D3EVL9, A0A0D3EWP9, A0A0D3F0I1, A0A0D3F1M9, A0A0D3F7S3, A0A0D3FB63, A0A0D3FCV9, A0A0D3FF98, A0A0D3FI67, A0A0D3FKV2, A0A0D3FMR2, A0A0D3FU05, A0A0D3FVC0, A0A0D3FWA3, A0A0D3G3L1, A0A0D3G3Z5, A0A0D3G4X3, A0A0D3G9P9, A0A0D3GAP8, A0A0D3GBT0, A0A0D3GEU4, A0A0D3GH78, A0A0D3GJ83, A0A0D3GML6, A0A0D3GMN1, A0A0D3GPK5, A0A0D3GWD3, A0A0D3GX52, A0A0D3GYW1, A0A0D3H2N3, A0A0D3H384, A0A0D3H3Z8, A0A0D3H684, A0A0D3H6Z6, A0A0D3H8L8, A0A0D3HBR8, A0A0D3HCW5, A0A0D3HDD4, A0A0D3HDD9, A0A0D3HFF4, A0A0D3HK39, A0A0D3HNX9, A0A0D3HNY0, A0A0D3HSI9, A0A0D3HU45, A0A0D3HV99, A0A0D3HVE6
tRNA aminoacylation for protein translation: A0A0D3EJ07, A0A0D3EKG0, A0A0D3EM85, A0A0D3ENV2, A0A0D3EP90, A0A0D3EQ62, A0A0D3ETW2, A0A0D3EVL9, A0A0D3EWP9, A0A0D3F0I1, A0A0D3F1M9, A0A0D3F7S3, A0A0D3FB63, A0A0D3FCV9, A0A0D3FF98, A0A0D3FI67, A0A0D3FKV2, A0A0D3FMR2, A0A0D3FU05, A0A0D3FVC0, A0A0D3G3L1, A0A0D3G3Z5, A0A0D3G4X3, A0A0D3G9P9, A0A0D3GAP8, A0A0D3GBT0, A0A0D3GEU4, A0A0D3GH78, A0A0D3GJ83, A0A0D3GML6, A0A0D3GMN1, A0A0D3GPK5, A0A0D3GWD3, A0A0D3GX52, A0A0D3GYW1, A0A0D3H2N3, A0A0D3H684, A0A0D3H6Z6, A0A0D3H8L8, A0A0D3HBR8, A0A0D3HCW5, A0A0D3HDD4, A0A0D3HDD9, A0A0D3HFF4, A0A0D3HNX9, A0A0D3HNY0, A0A0D3HU45, A0A0D3HV99, A0A0D3HVE6
tRNA aminoacylation for protein translation: A0A0D3EJ07, A0A0D3EKG0, A0A0D3EM85, A0A0D3EP90, A0A0D3EQ62, A0A0D3ETW2, A0A0D3EVL9, A0A0D3F0I1, A0A0D3F1M9, A0A0D3F7S3, A0A0D3FB63, A0A0D3FCV9, A0A0D3FF98, A0A0D3FI67, A0A0D3FKV2, A0A0D3FMR2, A0A0D3FU05, A0A0D3FVC0, A0A0D3G3L1, A0A0D3G3Z5, A0A0D3G4X3, A0A0D3G9P9, A0A0D3GAP8, A0A0D3GBT0, A0A0D3GH78, A0A0D3GJ83, A0A0D3GML6, A0A0D3GMN1, A0A0D3GPK5, A0A0D3GWD3, A0A0D3GYW1, A0A0D3H2N3, A0A0D3H684, A0A0D3H6Z6, A0A0D3H8L8, A0A0D3HCW5, A0A0D3HDD4, A0A0D3HDD9, A0A0D3HFF4, A0A0D3HNX9, A0A0D3HNY0, A0A0D3HU45, A0A0D3HV99, A0A0D3HVE6
Cytosolic tRNA aminoacylation, and tRNA synthetases class I (M): A0A0D3EJ07, A0A0D3EKG0, A0A0D3EM85, A0A0D3EP90, A0A0D3EQ62, A0A0D3EVL9, A0A0D3F0I1, A0A0D3F1M9, A0A0D3F7S3, A0A0D3FB63, A0A0D3FCV9, A0A0D3FF98, A0A0D3FKV2, A0A0D3FMR2, A0A0D3FU05, A0A0D3FVC0, A0A0D3G3L1, A0A0D3G3Z5, A0A0D3G4X3, A0A0D3G9P9, A0A0D3GAP8, A0A0D3GBT0, A0A0D3GH78, A0A0D3GJ83, A0A0D3GML6, A0A0D3GMN1, A0A0D3GPK5, A0A0D3GYW1, A0A0D3H2N3, A0A0D3H684, A0A0D3H6Z6, A0A0D3H8L8, A0A0D3HCW5, A0A0D3HDD4, A0A0D3HDD9, A0A0D3HNX9, A0A0D3HU45, A0A0D3HV99
Cytosolic tRNA aminoacylation, and glycyl-tRNA aminoacylation: A0A0D3EJ07, A0A0D3EKG0, A0A0D3EM85, A0A0D3EP90, A0A0D3EVL9, A0A0D3F0I1, A0A0D3F1M9, A0A0D3F7S3, A0A0D3FB63, A0A0D3FCV9, A0A0D3FF98, A0A0D3FKV2, A0A0D3FU05, A0A0D3FVC0, A0A0D3G3L1, A0A0D3G3Z5, A0A0D3G4X3, A0A0D3G9P9, A0A0D3GBT0, A0A0D3GH78, A0A0D3GJ83, A0A0D3GML6, A0A0D3GMN1, A0A0D3GYW1, A0A0D3H2N3, A0A0D3H684, A0A0D3H6Z6, A0A0D3H8L8, A0A0D3HCW5, A0A0D3HDD4, A0A0D3HU45
Selenoamino acid metabolism, and Methionyl/Leucyl tRNA synthetase: A0A0D3EJ07, A0A0D3EKG0, A0A0D3EM85, A0A0D3EP90, A0A0D3EVL9, A0A0D3F0I1, A0A0D3F1M9, A0A0D3F7S3, A0A0D3FB63, A0A0D3FF98, A0A0D3FKV2, A0A0D3FU05, A0A0D3G3L1, A0A0D3G3Z5, A0A0D3G4X3, A0A0D3G9P9, A0A0D3GH78, A0A0D3GJ83, A0A0D3GMN1, A0A0D3GYW1, A0A0D3H684, A0A0D3H6Z6, A0A0D3H8L8, A0A0D3HCW5, A0A0D3HDD4, A0A0D3HU45
Mixed, incl. Protein heterotrimerization, and Class XI myosin, cargo binding domain: A0A0D3ES97, A0A0D3EZ16, A0A0D3FDF0, A0A0D3GGU8, A0A0D3H4W8
Selenoamino acid metabolism, and tRNA-binding domain: A0A0D3EJ07, A0A0D3EKG0, A0A0D3EM85, A0A0D3EVL9, A0A0D3F1M9, A0A0D3F7S3, A0A0D3FB63, A0A0D3FKV2, A0A0D3FU05, A0A0D3G3L1, A0A0D3G3Z5, A0A0D3GH78, A0A0D3GJ83, A0A0D3GMN1, A0A0D3H684, A0A0D3H6Z6, A0A0D3H8L8, A0A0D3HCW5, A0A0D3HDD4, A0A0D3HU45
Selenoamino acid metabolism, and Methionyl/Leucyl tRNA synthetase: A0A0D3EJ07, A0A0D3EKG0, A0A0D3FB63, A0A0D3FKV2, A0A0D3FU05, A0A0D3GJ83, A0A0D3GMN1, A0A0D3H684, A0A0D3H6Z6, A0A0D3HCW5, A0A0D3HDD4
aminoacyl-tRNA synthetase multienzyme complex, and Isoleucine-tRNA ligase, type 2: A0A0D3GJ83, A0A0D3GMN1, A0A0D3H684, A0A0D3HCW5, A0A0D3HDD4
Selenoamino acid metabolism: A0A0D3EM85, A0A0D3F1M9, A0A0D3G3L1, A0A0D3G3Z5, A0A0D3GH78, A0A0D3HU45
glycyl-tRNA aminoacylation, and Valine-tRNA ligase: A0A0D3FCV9, A0A0D3FVC0, A0A0D3GBT0, A0A0D3GML6, A0A0D3H2N3
phenylalanyl-tRNA aminoacylation, and Seryl-tRNA synthetase N-terminal domain: A0A0D3EQ62, A0A0D3GAP8, A0A0D3HDD9, A0A0D3HNX9, A0A0D3HV99
Cysteine-tRNA ligase, and Ribonuclease III domain: A0A0D3FDN8, A0A0D3FR87, A0A0D3G600, A0A0D3H9X3, A0A0D3HEF3, A0A0D3HJY5
Mixed, incl. Amidase, and Permease family: A0A0D3EJ10, A0A0D3EJA0, A0A0D3EJQ5, A0A0D3EK60, A0A0D3ENW2, A0A0D3EST5, A0A0D3ETY7, A0A0D3EU96, A0A0D3EV84, A0A0D3EVF0, A0A0D3EYQ1, A0A0D3EYQ4, A0A0D3F4I8, A0A0D3F921, A0A0D3F9X2, A0A0D3FA76, A0A0D3FAC1, A0A0D3FIF3, A0A0D3FN22, A0A0D3FNJ5, A0A0D3FQT4, A0A0D3FRS6, A0A0D3FS11, A0A0D3FSQ9, A0A0D3FSR2, A0A0D3FSR3, A0A0D3FSR4, A0A0D3FTJ9, GATA, A0A0D3G1N9, A0A0D3G1T4, A0A0D3G969, A0A0D3GAG8, A0A0D3GBP8, A0A0D3GM84, A0A0D3GR15, A0A0D3GR45, A0A0D3GRE5, A0A0D3GS97, A0A0D3GZJ4, A0A0D3H3Q2, A0A0D3H549, A0A0D3H698, A0A0D3HCF2, A0A0D3HCF3, A0A0D3HEC0, A0A0D3HEP9, A0A0D3HHL3, A0A0D3HHU4, A0A0D3HIQ3, A0A0D3HMN4, GATB, A0A0D3HQC0, A0A0D3HRV9, A0A0D3HRW1, A0A0D3HTQ0, A0A0D3HW01
Mixed, incl. Amidase, and Peptidyl-tRNA hydrolase: A0A0D3EJA0, A0A0D3EJQ5, A0A0D3ENW2, A0A0D3EST5, A0A0D3F921, A0A0D3FIF3, A0A0D3FN22, A0A0D3FNJ5, A0A0D3FRS6, A0A0D3FS11, A0A0D3FSQ9, A0A0D3FSR2, A0A0D3FSR3, A0A0D3FSR4, A0A0D3FTJ9, GATA, A0A0D3GAG8, A0A0D3GBP8, A0A0D3GR15, A0A0D3GRE5, A0A0D3GS97, A0A0D3H3Q2, A0A0D3HEC0, A0A0D3HEP9, A0A0D3HHL3, A0A0D3HHU4, A0A0D3HIQ3, A0A0D3HMN4, GATB, A0A0D3HQC0, A0A0D3HRV9, A0A0D3HRW1, A0A0D3HTQ0, A0A0D3HW01
Amidase, and Aspartyl/Asparaginyl-tRNA synthetase, class IIb: A0A0D3EJA0, A0A0D3EJQ5, A0A0D3ENW2, A0A0D3EST5, A0A0D3F921, A0A0D3FIF3, A0A0D3FN22, A0A0D3FNJ5, A0A0D3FRS6, A0A0D3FS11, A0A0D3FSQ9, A0A0D3FSR2, A0A0D3FSR3, A0A0D3FSR4, GATA, A0A0D3GBP8, A0A0D3GR15, A0A0D3H3Q2, A0A0D3HEC0, A0A0D3HEP9, A0A0D3HHL3, A0A0D3HHU4, A0A0D3HIQ3, A0A0D3HMN4, GATB, A0A0D3HRV9, A0A0D3HTQ0, A0A0D3HW01
Amidase, and Aspartyl/Asparaginyl-tRNA synthetase, class IIb: A0A0D3EJA0, A0A0D3EJQ5, A0A0D3ENW2, A0A0D3F921, A0A0D3FN22, A0A0D3FRS6, A0A0D3FS11, A0A0D3FSQ9, A0A0D3FSR3, A0A0D3FSR4, GATA, A0A0D3GBP8, A0A0D3GR15, A0A0D3HEC0, A0A0D3HEP9, A0A0D3HHL3, A0A0D3HHU4, A0A0D3HMN4, GATB, A0A0D3HRV9, A0A0D3HTQ0, A0A0D3HW01
Aspartyl/Asparaginyl-tRNA synthetase, class IIb, and Amidase: A0A0D3EJQ5, A0A0D3ENW2, A0A0D3F921, A0A0D3FN22, A0A0D3FSQ9, A0A0D3FSR3, A0A0D3FSR4, GATA, A0A0D3GR15, A0A0D3HEC0, A0A0D3HHL3, A0A0D3HHU4, GATB, A0A0D3HRV9, A0A0D3HTQ0, A0A0D3HW01
Aspartyl/Asparaginyl-tRNA synthetase, class IIb, and glutaminyl-tRNAGln biosynthesis via transamidation: A0A0D3EJQ5, A0A0D3ENW2, A0A0D3F921, A0A0D3FN22, A0A0D3FSQ9, GATA, A0A0D3GR15, GATB, A0A0D3HRV9, A0A0D3HTQ0
aspartyl-tRNA aminoacylation, and glutaminyl-tRNAGln biosynthesis via transamidation: A0A0D3EJQ5, A0A0D3F921, A0A0D3FN22, A0A0D3FSQ9, GATB
Mixed, incl. Amidohydrolase, and GlmS/FrlB, SIS domain 2: A0A0D3FSR3, A0A0D3HEC0, A0A0D3HHL3, A0A0D3HHU4, A0A0D3HW01
Mixed, incl. MIRO domain, and Plant myosin class VIII, motor domain: A0A0D3FP19, A0A0D3FQI3, A0A0D3GN45, A0A0D3GSF4, A0A0D3HX85
Mixed, incl. cytochrome-b5 reductase activity, acting on NAD(P)H, and Permease family: A0A0D3EJ10, A0A0D3EK60, A0A0D3ETY7, A0A0D3EV84, A0A0D3EVF0, A0A0D3EYQ1, A0A0D3EYQ4, A0A0D3F4I8, A0A0D3F9X2, A0A0D3FA76, A0A0D3FAC1, A0A0D3FQT4, A0A0D3G1N9, A0A0D3G1T4, A0A0D3G969, A0A0D3GM84, A0A0D3GR45, A0A0D3GZJ4, A0A0D3H698, A0A0D3HCF2, A0A0D3HCF3
Mixed, incl. cytochrome-b5 reductase activity, acting on NAD(P)H, and De novo UMP biosynthetic process: A0A0D3EJ10, A0A0D3EK60, A0A0D3ETY7, A0A0D3EV84, A0A0D3EVF0, A0A0D3EYQ1, A0A0D3EYQ4, A0A0D3F4I8, A0A0D3F9X2, A0A0D3FA76, A0A0D3G1N9, A0A0D3G1T4, A0A0D3G969, A0A0D3GM84, A0A0D3HCF2, A0A0D3HCF3
